cytokinins 7-N-glucoside biosynthesis

Organism: Salvia miltiorrhiza Bunge
Source: RedsageCyc enzyme list, placed on PMN pathways by enzyme name (computationally predicted pathway/genome database)

Steps:
1. UDP-α-D-glucose + trans-zeatin-O-glucoside => H+ + trans-zeatin-O-glucoside-7-N-glucoside + UDP (EC 2.4.1; RXN-4736)
   enzyme: trans-zeatin-O-glucoside UDP glycosyltransferase, encoded by SMIL_00006056
2. UDP-α-D-glucose + cis-zeatin => H+ + cis-zeatin-7-N-glucoside + UDP (EC 2.4.1; RXN-4733)
   enzyme: UDP-glucose:cis-zeatin 7-N-glucosyltransferase, encoded by SMIL_00006056
3. UDP-α-D-glucose + kinetin => H+ + kinetin-7-N-glucoside + UDP (EC 2.4.1; RXN-4731)
   enzyme: UDP-glucose:kinetin 7-N-glucosyltransferase, encoded by SMIL_00006056
4. UDP-α-D-glucose + benzyladenine => H+ + benzyladenine-7-N-glucoside + UDP (EC 2.4.1; RXN-4729)
   enzyme: UDP-glucose:benzyladenine 7-N-glucosyltransferase, encoded by SMIL_00006056
5. UDP-α-D-glucose + N6-dimethylallyladenine => H+ + isopentenyladenine-7-N-glucoside + UDP (EC 2.4.1; RXN-4727)
   enzyme: UDP-glucose:isopentenyladenine 7-N-glucosyltransferase, encoded by SMIL_00006056
6. UDP-α-D-glucose + dihydrozeatin => H+ + dihydrozeatin-7-N-glucose + UDP (EC 2.4.1; RXN-4724)
   no enzyme is linked to this step in the database
7. UDP-α-D-glucose + trans-zeatin => H+ + trans-zeatin-7-N-glucoside + UDP (EC 2.4.1; RXN-4721)
   enzyme: UDP-glucose:trans-zeatin 7-N-glucosyltransferase, encoded by SMIL_00006056

Genes (1): SMIL_00006056

Identifier: PWY-2881
Synonyms: cytokinins conjugates biosynthesis
Pathway class: Cytokinin Biosynthesis; Metabolic Clusters
Evidence in the reference record: experimental
References: PMID 1534621, 15342621

Summary (from the reference record of this pathway):
Several types of cytokinins conjugation exist which render cytokinins inactive. When plants are subjected to high levels of cytokinin application, the major conjugate that forms is the 7-N-glucoside [PMID 15342621]. In contrast to the O-glucosides, the 7-N- and 9-N-glucosides are resistant to glucosidases [PMID 8235622], and this feature, together with their accimilation in the plant, has led to the suggestion that N-glucosylation is involved in detoxification [PMID 15342621].
